Protein biosynthesis > translation elongation > eEF1 aminoacyl-tRNA binding factor activity > eEF1B eEF1A-GDP-recycling complex > component eEF1B-beta/-delta
Calamus simplicifolius, MapMan bin assignment (PLAZA 5.0)

Identifier: 17.5.1.2.1
Parent bin: Protein biosynthesis > translation elongation > eEF1 aminoacyl-tRNA binding factor activity > eEF1B eEF1A-GDP-recycling complex

Genes assigned to this bin (3):
- CALSI_Maker00009380
- CALSI_Maker00038849
- CALSI_Maker00039035
